MapMan bin: Lipid metabolism > sphingolipid biosynthesis > serine C-palmitoyltransferase regulator (ORM)
Species: Cardamine hirsuta
Database: MapMan bin assignment (PLAZA 5.0)
Identifier: 5.4.2
Parent bin: Lipid metabolism > sphingolipid biosynthesis

Genes assigned to this bin (2):
- CARHR001230
- CARHR212560
